A KEGG organism pathway
Organism: Planktothrix rubescens (Prokaryotes > Bacteria > Cyanobacteriota > Planktothrix)
Derived from the reference map by orthology, which does not show that the pathway is active here.

## Reactions
Sulfatide => Galactosylceramide. Sulfatide + H2O <=> Galactosylceramide + Sulfate (R04856, EC 3.1.6.1). Catalysed by arylsulfatase: aslA (PCC7821_00780).
Glucosylceramide => N-Acylsphingosine. Glucosylceramide + H2O <=> D-Glucose + N-Acylsphingosine (R01498, EC 3.2.1.45). Catalysed by non-lysosomal glucosylceramidase: GBA2 (PCC7821_02198).
D-Glucosylsphingosine => Sphingosine. D-Glucosylsphingosine + H2O <=> D-Glucose + Sphingosine (R13178, EC 3.2.1.45). Catalysed by non-lysosomal glucosylceramidase: GBA2.

The pathway described above: Sphingolipid metabolism - Planktothrix rubescens
KEGG pathway prun00600
Class: Metabolism > Lipid metabolism
